A KEGG organism pathway
Organism: Parvularcula bermudensis (Prokaryotes > Bacteria > Alphaproteobacteria > Parvularcula)
The steps and any description are KEGG's general ones. This genome's genes are matched to them by orthology.

Reaction sequence 1:
(1) GDP-mannose => GDP-4-dehydro-6-deoxy-D-mannose. GDP-mannose <=> GDP-4-dehydro-6-deoxy-D-mannose + H2O (R00888, EC 4.2.1.47). Catalysed by GDPmannose 4,6-dehydratase: PB2503_07414.
(2) GDP-4-dehydro-6-deoxy-D-mannose => GDP-L-fucose. GDP-L-fucose + NADP+ <=> GDP-4-dehydro-6-deoxy-D-mannose + NADPH + H+ (R05692, EC 1.1.1.271). Catalysed by GDP-L-fucose synthase: PB2503_07419.

Further reactions:
  D-Mannose 6-phosphate <=> D-Mannose 1-phosphate (R01818, EC 5.4.2.8). Catalysed by phosphomannomutase / phosphoglucomutase: PB2503_01217.
  D-Fructose 1,6-bisphosphate => D-Fructose 6-phosphate. D-Fructose 1,6-bisphosphate + H2O <=> D-Fructose 6-phosphate + Orthophosphate (R00762, EC 3.1.3.11). Catalysed by fructose-1,6-bisphosphatase II / sedoheptulose-1,7-bisphosphatase: PB2503_10214.
  D-Fructose 1,6-bisphosphate <=> D-Glyceraldehyde 3-phosphate. D-Fructose 1,6-bisphosphate <=> Glycerone phosphate + D-Glyceraldehyde 3-phosphate (R01068, EC 4.1.2.13). Catalysed by fructose-bisphosphate aldolase, class I: PB2503_02727.
  D-Glyceraldehyde 3-phosphate <=> Glycerone phosphate (R01015, EC 5.3.1.1). Catalysed by triosephosphate isomerase (TIM): PB2503_13224.
  D-Fructose 1-phosphate <=> Glycerone phosphate + D-Glyceraldehyde (R02568, EC 4.1.2.13). Catalysed by fructose-bisphosphate aldolase, class I: PB2503_02727.
  D-Mannose => D-Mannose 6-phosphate. Protein N(pi)-phospho-L-histidine + D-Mannose <=> Protein histidine + D-Mannose 6-phosphate (R02630, EC 2.7.1.191). Catalysed by mannose PTS system EIIA component: PB2503_03997.

Compounds on the reference map, across all species:
D-Fructose 6-phosphate; D-Fructose; GDP-mannose; Glycerone phosphate; D-Glyceraldehyde 3-phosphate; D-Mannose; (S)-Lactate; L-Sorbose; alpha-D-Glucose; D-Mannose 6-phosphate; GDP-L-fucose; D-Fructose 1,6-bisphosphate; Mannitol; (S)-Lactaldehyde; Mannan; L-Rhamnose; D-Glyceraldehyde; D-Mannose 1-phosphate; D-Mannitol 1-phosphate; beta-D-Fructose 2,6-bisphosphate; D-Sorbitol; L-Rhamnulose; GDP-D-mannuronate; L-Fucose; D-Fructose 1-phosphate; Sorbitol 6-phosphate; L-Fuculose 1-phosphate; L-Rhamnulose 1-phosphate; GDP-4-dehydro-6-deoxy-D-mannose; Fructan; D-Allose; L-Fuconate; L-Fuculose; (Alginate)n; L-Rhamnonate; L-Rhamnofuranose; 1,4-beta-D-Mannan; Sorbose 1-phosphate; D-Allose 6-phosphate; GDP-6-deoxy-D-talose; L-Fucose 1-phosphate; L-Rhamnono-1,4-lactone; GDP-6-deoxy-D-mannose; beta-D-Fructose 2-phosphate; 2-Dehydro-3-deoxy-L-fuconate; 2-Dehydro-3-deoxy-L-rhamnonate; (beta-D-Mannuronate)n; Oligouronide with 4-deoxy-alpha-L-erythro-hex-4-enopyranuronosyl group; ADP-mannose; 2-(alpha-D-Mannosyl)-3-phosphoglycerate; 2-O-(alpha-D-Mannosyl)-D-glycerate; L-Fucono-1,5-lactone; D-Allulose 6-phosphate; 2,4-Diketo-3-deoxy-L-fuconate; beta-L-Fucopyranose

Name of this pathway: Fructose and mannose metabolism - Parvularcula bermudensis
KEGG pathway pbr00051
Class: Metabolism > Carbohydrate metabolism

Modules complete in this genome:
  GDP-L-Fuc biosynthesis, GDP-Man => GDP-L-Fuc (M01016)

Related pathways:
  Glycolysis / Gluconeogenesis; Galactose metabolism; Ascorbate and aldarate metabolism; Amino sugar and nucleotide sugar metabolism; Pyruvate metabolism
